Pathway: Porphyrin metabolism - Methylobacillus flagellatus
KEGG pathway mfa00860
Organism: Methylobacillus flagellatus (Prokaryotes > Bacteria > Betaproteobacteria > Methylobacillus)
Derived from the reference map by orthology, which does not show that the pathway is active here.
Class: Metabolism > Metabolism of cofactors and vitamins

Porphyrins are a group of chemical compounds with the backbone ring structure consisting of four linked pyrrole units. Metal complexes of porphyrins, as well as those of corrinoids with the one-carbon shorter ring structure, play important biological roles. They include iron-containing heme, magnesium-containing chlorophyll, nickel-containing coenzyme F430 and cobalt-containing cobamide (such as vitamin B12 coenzyme) as shown in this map.

Heme biosynthesis, plants and bacteria, glutamate => heme (module M00121, complete in this genome):
(1) L-Glutamate => L-Glutamyl-tRNA(Glu). tRNA(Glu) + L-Glutamate + ATP <=> L-Glutamyl-tRNA(Glu) + Diphosphate + AMP (R05578, EC 6.1.1.17). Catalysed by glutamyl-tRNA synthetase: Mfla_1590.
(2) L-Glutamyl-tRNA(Glu) => (S)-4-Amino-5-oxopentanoate. L-Glutamyl-tRNA(Glu) + NADPH + H+ <=> (S)-4-Amino-5-oxopentanoate + tRNA(Glu) + NADP+ (R04109, EC 1.2.1.70). Catalysed by glutamyl-tRNA reductase: Mfla_2473.
(3) (S)-4-Amino-5-oxopentanoate => 5-Aminolevulinate. 5-Aminolevulinate <=> (S)-4-Amino-5-oxopentanoate (R02272, EC 5.4.3.8). Catalysed by glutamate-1-semialdehyde 2,1-aminomutase: Mfla_2664.
(4) 5-Aminolevulinate => Porphobilinogen. 2 5-Aminolevulinate <=> Porphobilinogen + 2 H2O (R00036, EC 4.2.1.24). Catalysed by porphobilinogen synthase: Mfla_2464.
(5) Porphobilinogen => Hydroxymethylbilane. 4 Porphobilinogen + H2O <=> Hydroxymethylbilane + 4 Ammonia (R00084, EC 2.5.1.61). Catalysed by hydroxymethylbilane synthase: Mfla_0035.
(6) Hydroxymethylbilane => Uroporphyrinogen III. Hydroxymethylbilane <=> Uroporphyrinogen III + H2O (R03165, EC 4.2.1.75). Catalysed by uroporphyrinogen-III synthase: Mfla_0034.
(7) Uroporphyrinogen III => Coproporphyrinogen III. Uroporphyrinogen III <=> Coproporphyrinogen III + 4 CO2 (R03197, EC 4.1.1.37). Catalysed by uroporphyrinogen decarboxylase: Mfla_2666.
(8) Coproporphyrinogen III => Protoporphyrinogen IX. Coproporphyrinogen III + Oxygen <=> Protoporphyrinogen IX + 2 CO2 + 2 H2O (R03220, EC 1.3.3.3). Catalysed by coproporphyrinogen III oxidase: Mfla_0346.
(9) Protoporphyrinogen IX => Protoporphyrin. Protoporphyrinogen IX + 3 Acceptor <=> Protoporphyrin + 3 Reduced acceptor (R12605, EC 1.3.99.-). Catalysed by protoporphyrinogen IX oxidase: Mfla_0474.
(10) Protoporphyrin => Heme. Protoporphyrin + Fe2+ <=> Heme + 2 H+ (R00310, EC 4.98.1.1). Catalysed by protoporphyrin/coproporphyrin ferrochelatase: Mfla_0772.

Cobalamin biosynthesis, cobyrinate a,c-diamide => cobalamin (module M00122, complete in this genome):
(1) Cob(II)yrinate a,c diamide => Adenosyl cobyrinate a,c diamide. 2 ATP + 2 Cob(II)yrinate a,c diamide + [Reduced NADPH---hemoprotein reductase] <=> 2 Triphosphate + 2 Adenosyl cobyrinate a,c diamide + [Oxidized NADPH---hemoprotein reductase] (R12184, EC 2.5.1.17). Catalysed by cob(I)alamin adenosyltransferase: Mfla_0623; cob(I)alamin adenosyltransferase: Mfla_0120.
(2) Adenosyl cobyrinate a,c diamide => Adenosyl cobyrinate hexaamide. Adenosyl cobyrinate a,c diamide + 4 L-Glutamine + 4 ATP + 4 H2O <=> Adenosyl cobyrinate hexaamide + 4 L-Glutamate + 4 Orthophosphate + 4 ADP (R05225, EC 6.3.5.10). Catalysed by adenosylcobyric acid synthase: Mfla_0103.
(3) Adenosyl cobyrinate hexaamide => Adenosyl cobinamide. ATP + Adenosyl cobyrinate hexaamide + (R)-1-Aminopropan-2-ol <=> ADP + Orthophosphate + Adenosyl cobinamide (R07302, EC 6.3.1.10). Catalysed by cobalamin biosynthesis protein CobC: Mfla_0101; adenosylcobinamide-phosphate synthase: Mfla_2432, Mfla_0102.
(4) Adenosyl cobinamide => Adenosyl cobinamide phosphate. Adenosyl cobinamide + ATP <=> Adenosyl cobinamide phosphate + ADP (R05221, EC 2.7.1.156). Catalysed by adenosylcobinamide kinase / adenosylcobinamide-phosphate guanylyltransferase: Mfla_0113. Alternatively: Adenosyl cobinamide + GTP <=> Adenosyl cobinamide phosphate + GDP (R06558, EC 2.7.1.156). Catalysed by adenosylcobinamide kinase / adenosylcobinamide-phosphate guanylyltransferase: Mfla_0113.
* Alternative to steps 3-4: Adenosyl cobyrinate hexaamide => Adenosyl cobinamide phosphate. Adenosyl cobyrinate hexaamide + D-1-Aminopropan-2-ol O-phosphate + ATP <=> Adenosyl cobinamide phosphate + ADP + Orthophosphate (R06529, EC 6.3.1.10). Catalysed by cobalamin biosynthesis protein CobC: Mfla_0101; adenosylcobinamide-phosphate synthase: Mfla_2432, Mfla_0102.
(5) Adenosyl cobinamide phosphate => Adenosine-GDP-cobinamide. Adenosyl cobinamide phosphate + GTP <=> Adenosine-GDP-cobinamide + Diphosphate (R05222, EC 2.7.7.62). Catalysed by adenosylcobinamide kinase / adenosylcobinamide-phosphate guanylyltransferase: Mfla_0113.
(6) New starting compound: Dimethylbenzimidazole => N1-(5-Phospho-alpha-D-ribosyl)-5,6-dimethylbenzimidazole. Nicotinate D-ribonucleotide + Dimethylbenzimidazole <=> Nicotinate + N1-(5-Phospho-alpha-D-ribosyl)-5,6-dimethylbenzimidazole + H+ (R04148, EC 2.4.2.21). Catalysed by nicotinate-nucleotide--dimethylbenzimidazole phosphoribosyltransferase: Mfla_0098.
(7) N1-(5-Phospho-alpha-D-ribosyl)-5,6-dimethylbenzimidazole => alpha-Ribazole. N1-(5-Phospho-alpha-D-ribosyl)-5,6-dimethylbenzimidazole + H2O <=> alpha-Ribazole + Orthophosphate (R04594, EC 3.1.3.73). Catalysed by alpha-ribazole phosphatase: Mfla_0100.
(8) Adenosine-GDP-cobinamide + alpha-Ribazole => Cobamide coenzyme. Cobamide coenzyme + GMP <=> Adenosine-GDP-cobinamide + alpha-Ribazole (R05223, EC 2.7.8.26). Catalysed by adenosylcobinamide-GDP ribazoletransferase: Mfla_0099.

Siroheme biosynthesis, glutamyl-tRNA => siroheme (module M00846, complete in this genome):
(1) L-Glutamyl-tRNA(Glu) => (S)-4-Amino-5-oxopentanoate. Reaction R04109 (Mfla_2473), as in step 2 of module M00121.
(2) (S)-4-Amino-5-oxopentanoate => 5-Aminolevulinate. Reaction R02272 (Mfla_2664), as in step 3 of module M00121.
(3) 5-Aminolevulinate => Porphobilinogen. Reaction R00036 (Mfla_2464), as in step 4 of module M00121.
(4) Porphobilinogen => Hydroxymethylbilane. Reaction R00084 (Mfla_0035), as in step 5 of module M00121.
(5) Hydroxymethylbilane => Uroporphyrinogen III. Reaction R03165 (Mfla_0034), as in step 6 of module M00121.
(6) Uroporphyrinogen III => Precorrin 2. 2 S-Adenosyl-L-methionine + Uroporphyrinogen III <=> 2 S-Adenosyl-L-homocysteine + Precorrin 2 (R03194, EC 2.1.1.107). Catalysed by uroporphyrin-III C-methyltransferase / precorrin-2 dehydrogenase / sirohydrochlorin ferrochelatase: Mfla_0652; uroporphyrin-III C-methyltransferase: Mfla_0322; uroporphyrin-III C-methyltransferase: Mfla_0033.
(7) Precorrin 2 => Sirohydrochlorin. Precorrin 2 + NAD+ <=> Sirohydrochlorin + NADH + H+ (R03947, EC 1.3.1.76). Catalysed by uroporphyrin-III C-methyltransferase / precorrin-2 dehydrogenase / sirohydrochlorin ferrochelatase: Mfla_0652.
(8) Sirohydrochlorin => Siroheme. Siroheme + 2 H+ <=> Fe2+ + Sirohydrochlorin (R02864, EC 4.99.1.4). Catalysed by uroporphyrin-III C-methyltransferase / precorrin-2 dehydrogenase / sirohydrochlorin ferrochelatase: Mfla_0652.

Further reactions:
* Cobyrinate => Cob(II)yrinate a,c diamide. Cobyrinate + 2 L-Glutamine + 2 ATP + 2 H2O <=> Cob(II)yrinate a,c diamide + 2 L-Glutamate + 2 ADP + 2 Orthophosphate (R05815, EC 6.3.5.11). Catalysed by cobyrinic acid a,c-diamide synthase: Mfla_0119.
* Hydrogenobyrinate => Hydrogenobyrinate a,c diamide. Hydrogenobyrinate + 2 L-Glutamine + 2 ATP + 2 H2O <=> Hydrogenobyrinate a,c diamide + 2 Orthophosphate + 2 L-Glutamate + 2 ADP (R05224, EC 6.3.5.9). Catalysed by cobyrinic acid a,c-diamide synthase: Mfla_0119.
* Hydrogenobyrinate a,c diamide => Cob(II)yrinate a,c diamide. Hydrogenobyrinate a,c diamide + Cobalt ion + ATP + H2O <=> Cob(II)yrinate a,c diamide + Orthophosphate + ADP + H+ (R05227, EC 6.6.1.2). Catalysed by cobaltochelatase CobN: Mfla_0118.
* Coproporphyrin III => Fe-coproporphyrin III. Fe-coproporphyrin III + 2 H+ <=> Coproporphyrin III + Fe2+ (R11329, EC 4.99.1.9). Catalysed by protoporphyrin/coproporphyrin ferrochelatase: Mfla_0772.
* Cob(I)yrinate a,c diamide => Adenosyl cobyrinate a,c diamide. Cob(I)yrinate a,c diamide + ATP <=> Adenosyl cobyrinate a,c diamide + Triphosphate (R05220, EC 2.5.1.17). Catalysed by cob(I)alamin adenosyltransferase: Mfla_0623; cob(I)alamin adenosyltransferase: Mfla_0120.
* Uroporphyrinogen I => Coproporphyrinogen I. Uroporphyrinogen I <=> Coproporphyrinogen I + 4 CO2 (R04972, EC 4.1.1.37). Catalysed by uroporphyrinogen decarboxylase: Mfla_2666.
* Fe2+ => Fe3+. Oxygen + 4 Fe2+ + 4 H+ <=> 4 Fe3+ + 2 H2O (R00078, EC 1.16.3.1). Catalysed by bacterioferritin: Mfla_0636, Mfla_0637.
* Heme => Heme O. Heme + H2O + trans,trans-Farnesyl diphosphate <=> Heme O + Diphosphate (R07411, EC 2.5.1.141). Catalysed by heme o synthase: Mfla_1291.
* Cob(I)alamin => Cobamide coenzyme. ATP + Cob(I)alamin <=> Triphosphate + Cobamide coenzyme (R01492, EC 2.5.1.17). Catalysed by cob(I)alamin adenosyltransferase: Mfla_0623; cob(I)alamin adenosyltransferase: Mfla_0120.
* Cobinamide => Adenosyl cobinamide. ATP + Cobinamide <=> Triphosphate + Adenosyl cobinamide (R07268, EC 2.5.1.17). Catalysed by cob(I)alamin adenosyltransferase: Mfla_0623; cob(I)alamin adenosyltransferase: Mfla_0120.

Modules complete in this genome:
* Heme biosynthesis, plants and bacteria, glutamate => heme (M00121)
* Cobalamin biosynthesis, cobyrinate a,c-diamide => cobalamin (M00122)
* Siroheme biosynthesis, glutamyl-tRNA => siroheme (M00846)
